A KEGG organism pathway
Organism: Haliangium ochraceum (Prokaryotes > Bacteria > Myxococcota > Haliangium)
Derived from the reference map by orthology, which does not show that the pathway is active here.

## Reaction sequence 1
Step 1: L-Serine <=> O-Acetyl-L-serine. L-Serine + Acetyl-CoA <=> O-Acetyl-L-serine + CoA (R00586, EC 2.3.1.30). Catalysed by serine O-acetyltransferase: Hoch_3212.
Step 2: O-Acetyl-L-serine + Hydrogen sulfide => L-Cysteine. O-Acetyl-L-serine + Hydrogen sulfide <=> L-Cysteine + Acetate (R00897, EC 2.5.1.47). Catalysed by cysteine synthase: Hoch_0217, Hoch_3415, Hoch_4175.

## Reaction sequence 2
Step 1: L-Serine + L-Homocysteine => L-Cystathionine. L-Serine + L-Homocysteine <=> L-Cystathionine + H2O (R01290, EC 4.2.1.22). Catalysed by cystathionine beta-synthase: Hoch_5286.
Step 2: L-Cystathionine <=> L-Cysteine. L-Cystathionine + H2O <=> L-Cysteine + Ammonia + 2-Oxobutanoate (R01001, EC 4.4.1.1). Catalysed by cystathionine gamma-lyase: Hoch_6707.

## Reaction sequence 3 (genes listed for only part of it)
Step 1: L-Methionine => S-Adenosyl-L-methionine. Orthophosphate + Diphosphate + S-Adenosyl-L-methionine <=> ATP + L-Methionine + H2O (R00177, EC 2.5.1.6). Catalysed by S-adenosylmethionine synthetase: Hoch_4271.
Step 2: S-Adenosyl-L-methionine => S-Adenosylmethioninamine. S-Adenosyl-L-methionine + H+ <=> S-Adenosylmethioninamine + CO2 (R00178, EC 4.1.1.50). Catalysed by S-adenosylmethionine decarboxylase: Hoch_4704.
Step 3: S-Adenosylmethioninamine => 5'-Methylthioadenosine. S-Adenosylmethioninamine + Putrescine <=> 5'-Methylthioadenosine + Spermidine (R01920, EC 2.5.1.16). Catalysed by spermidine synthase: Hoch_2743, Hoch_4705.
Step 4: 5'-Methylthioadenosine => 5-Methylthio-D-ribose. Reaction R01401. No gene is listed for this step.
Step 5: 5-Methylthio-D-ribose => S-Methyl-5-thio-D-ribose 1-phosphate. Reaction R04143. No gene is listed for this step.
* Alternative to steps 4-5: 5'-Methylthioadenosine => S-Methyl-5-thio-D-ribose 1-phosphate. 5'-Methylthioadenosine + Orthophosphate <=> Adenine + S-Methyl-5-thio-D-ribose 1-phosphate (R01402, EC 2.4.2.28). Catalysed by 5'-methylthioadenosine phosphorylase: Hoch_6331; purine-nucleoside/S-methyl-5'-thioadenosine phosphorylase / adenosine deaminase: Hoch_0177.
Step 6: S-Methyl-5-thio-D-ribose 1-phosphate <=> S-Methyl-5-thio-D-ribulose 1-phosphate (R04420, EC 5.3.1.23). Catalysed by methylthioribose-1-phosphate isomerase: Hoch_6765.
Step 7: S-Methyl-5-thio-D-ribulose 1-phosphate => 2,3-Diketo-5-methylthiopentyl-1-phosphate. S-Methyl-5-thio-D-ribulose 1-phosphate <=> 2,3-Diketo-5-methylthiopentyl-1-phosphate + H2O (R07392, EC 4.2.1.109). Catalysed by methylthioribulose-1-phosphate dehydratase: Hoch_4248.
Step 8: 2,3-Diketo-5-methylthiopentyl-1-phosphate => 2-Hydroxy-3-keto-5-methylthiopentenyl-1-phosphate. Reaction R07393. No gene is listed for this step.
Step 9: 2-Hydroxy-3-keto-5-methylthiopentenyl-1-phosphate => 1,2-Dihydroxy-5-(methylthio)pent-1-en-3-one. Reaction R07394. No gene is listed for this step.
Step 10: 1,2-Dihydroxy-5-(methylthio)pent-1-en-3-one => 4-Methylthio-2-oxobutanoic acid. 1,2-Dihydroxy-5-(methylthio)pent-1-en-3-one + Oxygen <=> 4-Methylthio-2-oxobutanoic acid + Formate (R07364, EC 1.13.11.54). Catalysed by 1,2-dihydroxy-3-keto-5-methylthiopentene dioxygenase: Hoch_4249.
Step 11: 4-Methylthio-2-oxobutanoic acid => L-Methionine. Reaction R07396 or R12507. No gene is listed for this step.

## Reaction sequence 4 (genes listed for only part of it)
Step 1: L-Aspartate => 4-Phospho-L-aspartate. ATP + L-Aspartate <=> ADP + 4-Phospho-L-aspartate (R00480, EC 2.7.2.4). Catalysed by aspartate kinase: Hoch_1786, Hoch_4360, Hoch_4947, Hoch_6167, Hoch_6475.
Step 2: 4-Phospho-L-aspartate => L-Aspartate 4-semialdehyde. L-Aspartate 4-semialdehyde + Orthophosphate + NADP+ <=> 4-Phospho-L-aspartate + NADPH + H+ (R02291, EC 1.2.1.11). Catalysed by aspartate-semialdehyde dehydrogenase: Hoch_2542, Hoch_4359, Hoch_6171.
Step 3: L-Aspartate 4-semialdehyde <=> L-Homoserine. L-Homoserine + NAD+ <=> L-Aspartate 4-semialdehyde + NADH + H+ (R01773, EC 1.1.1.3). Catalysed by homoserine dehydrogenase: Hoch_2251. Alternatively: L-Homoserine + NADP+ <=> L-Aspartate 4-semialdehyde + NADPH + H+ (R01775, EC 1.1.1.3). Catalysed by homoserine dehydrogenase: Hoch_2251.
Step 4: L-Homoserine <=> O-Succinyl-L-homoserine. Reaction R01777. No gene is listed for this step.
Step 5: O-Succinyl-L-homoserine => L-Cystathionine. O-Succinyl-L-homoserine + L-Cysteine <=> L-Cystathionine + Succinate (R03260, EC 2.5.1.48). Catalysed by cystathionine gamma-synthase: Hoch_3411, Hoch_5099.
Step 6: From the product of step 3: L-Homoserine => O-Phospho-L-homoserine. ATP + L-Homoserine <=> ADP + O-Phospho-L-homoserine (R01771, EC 2.7.1.39). Catalysed by homoserine kinase: Hoch_2392.
Step 7: O-Phospho-L-homoserine => L-Cystathionine. Reaction R13363. No gene is listed for this step.
Step 8: L-Cystathionine => L-Homocysteine. Reaction R01286. No gene is listed for this step.
Step 9: L-Homocysteine => L-Methionine. 5-Methyltetrahydrofolate + L-Homocysteine <=> Tetrahydrofolate + L-Methionine (R00946, EC 2.1.1.13). Catalysed by 5-methyltetrahydrofolate--homocysteine methyltransferase: Hoch_5287; methionine synthase / methylenetetrahydrofolate reductase (NADH): Hoch_4784.

## Further reactions
* S-Adenosyl-L-homocysteine => L-Homocysteine. S-Adenosyl-L-homocysteine + H2O <=> Adenosine + L-Homocysteine (R00192, EC 3.13.2.1). Catalysed by adenosylhomocysteinase: Hoch_4075, Hoch_4355.
* L-Methionine => Methanethiol. L-Methionine + H2O <=> Methanethiol + Ammonia + 2-Oxobutanoate (R00654, EC 4.4.1.11). Catalysed by methionine-gamma-lyase: Hoch_5145.
* 1,2-Dihydroxy-5-(methylthio)pent-1-en-3-one => 3-(Methylthio)propanoate. 1,2-Dihydroxy-5-(methylthio)pent-1-en-3-one + Oxygen <=> 3-(Methylthio)propanoate + Formate + CO (R07363, EC 1.13.11.53). Catalysed by 1,2-dihydroxy-3-keto-5-methylthiopentene dioxygenase: Hoch_4249.
* O-Acetyl-L-homoserine => L-Homocysteine. O-Acetyl-L-homoserine + Thiosulfate + Thioredoxin + H+ <=> L-Homocysteine + Sulfite + Thioredoxin disulfide + Acetate (R02026). Catalysed by cystathionine gamma-synthase: Hoch_3411, Hoch_5099.
* O-Acetyl-L-homoserine => L-Cystathionine. O-Acetyl-L-homoserine + L-Cysteine <=> L-Cystathionine + Acetate (R03217, EC 2.5.1.48). Catalysed by cystathionine gamma-synthase: Hoch_3411, Hoch_5099.
* O-Succinyl-L-homoserine => 2-Oxobutanoate. O-Succinyl-L-homoserine + H2O <=> 2-Oxobutanoate + Succinate + Ammonia (R00999, EC 2.5.1.48). Catalysed by cystathionine gamma-synthase: Hoch_3411, Hoch_5099.
* 2-Oxobutanoate <=> (S)-2-Aminobutanoate. (S)-2-Aminobutanoate + 2-Oxoglutarate <=> 2-Oxobutanoate + L-Glutamate (R10991, EC 2.6.1.42). Catalysed by branched-chain amino acid aminotransferase: Hoch_1085, Hoch_3033, Hoch_3367, Hoch_6151, Hoch_6535.
* (S)-2-Aminobutanoate => gamma-L-Glutamyl-L-2-aminobutyrate. ATP + L-Glutamate + (S)-2-Aminobutanoate <=> ADP + Orthophosphate + gamma-L-Glutamyl-L-2-aminobutyrate (R10993, EC 6.3.2.2). Catalysed by glutamate---cysteine ligase: Hoch_4142.
* O-Succinyl-L-homoserine => L-Homocysteine. O-Succinyl-L-homoserine + Hydrogen sulfide <=> L-Homocysteine + Succinate (R01288, EC 2.5.1.48). Catalysed by cystathionine gamma-synthase: Hoch_3411, Hoch_5099.
* L-Cysteine <=> Pyruvate. L-Cysteine + H2O <=> Hydrogen sulfide + Pyruvate + Ammonia (R00782, EC 4.4.1.1). Catalysed by cystathionine gamma-lyase: Hoch_6707.
* 3-Sulfino-L-alanine => 3-Sulfinylpyruvate. 3-Sulfino-L-alanine + 2-Oxoglutarate <=> 3-Sulfinylpyruvate + L-Glutamate (R02619, EC 2.6.1.1). Catalysed by aspartate aminotransferase: Hoch_4968; aspartate aminotransferase: Hoch_5530.
* L-Cysteine <=> Mercaptopyruvate. L-Cysteine + 2-Oxoglutarate <=> Mercaptopyruvate + Glutamate (R00896, EC 2.6.1.1). Catalysed by aspartate aminotransferase: Hoch_4968; aspartate aminotransferase: Hoch_5530.
* L-Cysteate <=> 3-Sulfopyruvate. L-Cysteate + 2-Oxoglutarate <=> 3-Sulfopyruvate + L-Glutamate (R02433, EC 2.6.1.1). Catalysed by aspartate aminotransferase: Hoch_4968; aspartate aminotransferase: Hoch_5530.
* D-Cysteine => Pyruvate. D-Cysteine + H2O <=> Hydrogen sulfide + Ammonia + Pyruvate (R01874, EC 4.4.1.15). Catalysed by D-cysteine desulfhydrase: Hoch_5266.
* L-Cystine => Thiocysteine. L-Cystine + H2O <=> Pyruvate + Ammonia + Thiocysteine (R02408, EC 4.4.1.1). Catalysed by cystathionine gamma-lyase: Hoch_6707.
* L-Serine => Dehydroalanine. L-Serine <=> Dehydroalanine + H2O (R00590, EC 4.3.1.17). Catalysed by L-serine dehydratase: Hoch_6540.
* O-Phospho-L-serine <=> 3-Phosphonooxypyruvate. O-Phospho-L-serine + 2-Oxoglutarate <=> 3-Phosphonooxypyruvate + L-Glutamate (R04173, EC 2.6.1.52). Catalysed by phosphoserine aminotransferase: Hoch_0122.
* 3-Phosphonooxypyruvate <=> 3-Phospho-D-glycerate. 3-Phospho-D-glycerate + NAD+ <=> 3-Phosphonooxypyruvate + NADH + H+ (R01513, EC 1.1.1.95). Catalysed by D-3-phosphoglycerate dehydrogenase / 2-oxoglutarate reductase: Hoch_4608.
* O-Phospho-L-serine => L-Cysteine. O-Phospho-L-serine + Hydrogen sulfide <=> L-Cysteine + Orthophosphate (R07274, EC 2.5.1.47). Catalysed by cysteine synthase: Hoch_0217, Hoch_3415, Hoch_4175.
* O-Acetyl-L-serine => S-Sulfo-L-cysteine. O-Acetyl-L-serine + Thiosulfate <=> S-Sulfo-L-cysteine + Acetate (R03132, EC 2.5.1.144). Catalysed by S-sulfo-L-cysteine synthase (O-acetyl-L-serine-dependent): Hoch_4179, Hoch_6176.
* (2R)-3-Sulfolactate <=> 3-Sulfopyruvate. (2R)-3-Sulfolactate + NAD+ <=> 3-Sulfopyruvate + NADH + H+ (R07136, EC 1.1.1.37). Catalysed by malate dehydrogenase: Hoch_4268.

## Compounds on the reference map, across all species
S-Adenosyl-L-methionine; S-Adenosyl-L-homocysteine; Pyruvate; L-Alanine; L-Aspartate; Glutathione; Sulfate; L-Serine; L-Methionine; Sulfite; L-Cysteine; 2-Oxobutanoate; L-Homocysteine; 5'-Methylthioadenosine; 3-Phospho-D-glycerate; L-Homoserine; Hydrogen sulfide; Methanethiol; L-Aspartate 4-semialdehyde; L-Cystine; L-Cysteate; 3-Sulfino-L-alanine; D-Cysteine; Mercaptopyruvate; O-Acetyl-L-serine; O-Phospho-L-serine; O-Acetyl-L-homoserine; O-Phospho-L-homoserine; O-Succinyl-L-homoserine; S-Adenosylmethioninamine; 4-Methylthio-2-oxobutanoic acid; 1-Aminocyclopropane-1-carboxylate; L-Homocystine; Thiocysteine; Dehydroalanine; L-Cystathionine; (S)-2-Aminobutanoate; L-Methionine S-oxide; 4-Phospho-L-aspartate; 5-Methylthio-D-ribose; N-Formylmethionine; 3-Phosphonooxypyruvate; S-Inosyl-L-homocysteine; S-Ribosyl-L-homocysteine; S-Methyl-5-thio-D-ribose 1-phosphate; S-Methyl-5-thio-D-ribulose 1-phosphate; Nicotianamine; Aminoacyl-L-methionine; S-Glutathionyl-L-cysteine; 3-Sulfinylpyruvate; 3-Sulfopyruvate; 3-Mercaptolactate; S-Sulfo-L-cysteine; Ethylene; 3-(Methylthio)propanoate; Sulfur dioxide; 1-Deoxy-D-xylulose 5-phosphate; HSO3-; (S)-3-Sulfolactate; (2R)-3-Sulfolactate; 1,2-Dihydroxy-5-(methylthio)pent-1-en-3-one; 2,3-Diketo-5-methylthiopentyl-1-phosphate; 2-Hydroxy-3-keto-5-methylthiopentenyl-1-phosphate; N-Acyl-L-homoserine lactone; 5'-S-Methyl-5'-thioinosine; gamma-L-Glutamyl-L-2-aminobutyrate; Ophthalmate; S-Methyl-1-thio-D-xylulose 5-phosphate

Name of this pathway: Cysteine and methionine metabolism - Haliangium ochraceum
KEGG pathway hoh00270
Class: Metabolism > Amino acid metabolism

Cysteine and methionine are sulfur-containing amino acids. Cysteine is synthesized from serine through different pathways in different organism groups. In bacteria and plants, cysteine is converted from serine (via acetylserine) by transfer of hydrogen sulfide. In animals, methionine-derived homocysteine is used as sulfur source and its condensation product with serine (cystathionine) is converted to cysteine. Cysteine is metabolized to pyruvate in multiple routes. Methionine is an essential amino acid, which animals cannot synthesize. In bacteria and plants, methionine is synthesized from aspartate. S-Adenosylmethionine (SAM), synthesized from methionine and ATP, is a methyl group donor in many important transfer reactions including DNA methylation for regulation of gene expression. SAM may also be used to regenerate methionine in the methionine salvage pathway.

## Modules complete in this genome
* Cysteine biosynthesis, serine => cysteine (M00021)
* Cysteine biosynthesis, homocysteine + serine => cysteine (M00338)

## Related pathways
* Glycolysis / Gluconeogenesis; Alanine, aspartate and glutamate metabolism; Glycine, serine and threonine metabolism; Valine, leucine and isoleucine biosynthesis; Taurine and hypotaurine metabolism; Glutathione metabolism; Pyruvate metabolism; Propanoate metabolism; Pantothenate and CoA biosynthesis; Terpenoid backbone biosynthesis; Sulfur metabolism
